Path2Models BMID000000142240: Chloroalkane and chloroalkene degradation
Organism: Ajellomyces capsulata (strain NAm1 / WU24)
6 reactions and 4 genes.
The model assigns no subsystems; reactions are grouped by the KEGG pathway of their KEGG reaction, so a group may be only a fragment of its pathway. Arrows are two-way because the pipeline did not curate directions.

1. Chloroacetic acid halidohydrolase (MNXR9912_i), EC 3.8.1.10, 3.8.1.2, 3.8.1.3, 3.8.1.9
   H(+) + glycolate + Cl(-) <-> chloroacetate + H2O  (intracellular)
   Genes: HCAG_05500

2. Chloroacetaldehyde:NAD+ oxidoreductase (MNXR16009_i), EC 1.2.1.-, 1.2.1.3
   2 H(+) + NADH(2-) + chloroacetate <-> chloroacetaldehyde + H2O + NAD(+)  (intracellular)
   Genes: HCAG_08367

3. trans-3-Chloro-2-propene-1-ol:NAD+ oxidoreductase (MNXR15972_i), EC 1.1.1.1
   H(+) + NADH(2-) + trans-3-Chloroallyl aldehyde <-> 3-chloroprop-2-en-1-ol + NAD(+)  (intracellular)
   Genes: HCAG_07206 or HCAG_08561

4. cis-3-chloro-2-propene-1-ol:NAD+ oxidoreductase (MNXR15973_i), EC 1.1.1.1
   H(+) + NADH(2-) + cis-3-Chloroallyl aldehyde <-> cis-3-chloroprop-2-en-1-ol + NAD(+)  (intracellular)
   Genes: HCAG_07206 or HCAG_08561

5. R05237 (MNXR15975_i), EC 1.2.1.3
   H2O + trans-3-Chloroallyl aldehyde <-> 2 H(+) + 3-chloroacrylate  (intracellular)
   Genes: HCAG_08367

6. R05238 (MNXR59811_i), EC 1.2.1.3
   H2O + cis-3-Chloroallyl aldehyde <-> 2 H(+) + cis-3-Chloroacrylic acid  (intracellular)
   Genes: HCAG_08367